A KEGG organism pathway
Organism: Nonomuraea coxensis (Prokaryotes > Bacteria > Actinomycetota > Nonomuraea)
Derived from the reference map by orthology, which does not show that the pathway is active here.

## Interactions and regulation (reference wiring, genes placed by orthology)
* Key: -> activation, -| inhibition, => induced expression, =| repressed expression, --- binding, -+- dissociation, ..> indirect effect, -/- lost interaction, ... state change.
* Orthophosphate is linked to senX3 (relation type not given)
* senX3 -> regX1 (phosphorylation)
* regX1 => pstS3; senX3
* Potassium cation -> kdpD
* kdpD -> kdpE (phosphorylation)
* kdpE => kdpA; kdpB; kdpC
* desK2 group (desK2, desK4, desK5, desK8, desK10, desK12, desK13) -> vraR4 group (vraR4, nreC2, devR1, degU14, degU15) (phosphorylation)
* mprB2 -> mprA3 (phosphorylation)
* mprA3 => htrA2/htrA3/htrA5
* CO is linked to devS (relation type not given)
* devS -> devR2 (phosphorylation)
* Nitric oxide is linked to devS (relation type not given)
* Oxygen is linked to prrB (relation type not given)
* prrB -> mprA1 (phosphorylation)
* mtrB1/mtrB2/mtrB3 -> mtrA (phosphorylation)
* mtrA => dnaA
* glnD -> glnB

## Genes
* phoD1 (Nocox_17475): Alkaline phosphatase D precursor [K01113; EC 3.1.3.1]
* phoD2 (Nocox_27535): Alkaline phosphatase D precursor [K01113; EC 3.1.3.1]
* senX3 (Nocox_03720): Signal-transduction histidine kinase senX3 [K07768; EC 2.7.13.3]
* regX1 (Nocox_03725): Sensory transduction protein regX3 [K07776]
* pstS3 (Nocox_36105): Phosphate-binding protein PstS 3 precursor [K02040]
* htrA1 (Nocox_02820): Putative serine protease HtrA [K04771; EC 3.4.21.107]
* kdpD (Nocox_40010): Sensor protein KdpD [K07646; EC 2.7.13.3]
* kdpE (Nocox_40005): KDP operon transcriptional regulatory protein KdpE [K07667]
* kdpA (Nocox_40025): Potassium-transporting ATPase A chain [K01546]
* kdpB (Nocox_40020): Potassium-transporting ATPase B chain [K01547; EC 7.2.2.6]
* kdpC (Nocox_40015): Potassium-transporting ATPase C chain [K01548]
* Nocox_35225: Tripartite tricarboxylate transporter TctA family protein [K07793]
* Nocox_35220: Tripartite tricarboxylate transporter TctB family protein [K07794]
* Nocox_28590: Tripartite tricarboxylate transporter family receptor [K07795]
* Nocox_35215: Tripartite tricarboxylate transporter family receptor [K07795]
* ctaA (Nocox_26855): Heme A synthase [K02259; EC 1.17.99.9]
* mprB2 (Nocox_28960): Signal transduction histidine-protein kinase/phosphatase MprB [K07653; EC 2.7.13.3]
* mprA3 (Nocox_28965): Response regulator MprA [K07669]
* htrA2 (Nocox_17595): Putative serine protease HtrA [K08372; EC 3.4.21.-]
* htrA3 (Nocox_36510): Serine protease Do-like HtrA [K08372; EC 3.4.21.-]
* htrA5 (Nocox_40260): Putative serine protease HtrA [K08372; EC 3.4.21.-]
* mtrB1 (Nocox_06130): Sensor histidine kinase MtrB [K07654; EC 2.7.13.3]
* mtrB2 (Nocox_10650): Sensor histidine kinase MtrB [K07654; EC 2.7.13.3]
* mtrB3 (Nocox_37135): Sensor histidine kinase MtrB [K07654; EC 2.7.13.3]
* mtrA (Nocox_06125): DNA-binding response regulator MtrA [K07670]
* dnaA (Nocox_00005): Chromosomal replication initiator protein DnaA [K02313]
* prrB (Nocox_01510): Sensor-type histidine kinase PrrB [K07655; EC 2.7.13.3]
* mprA1 (Nocox_01505): Response regulator MprA [K07671]
* ddpX1 (Nocox_10295): D-alanyl-D-alanine dipeptidase [K08641; EC 3.4.13.22]
* ddpX2 (Nocox_20140): D-alanyl-D-alanine dipeptidase [K08641; EC 3.4.13.22]
* Nocox_10660: D-alanyl-D-alanine carboxypeptidase [K07260; EC 3.4.17.14]
* noc27 (Nocox_13410): VanY-carboxypeptidase [K07260; EC 3.4.17.14]
* Nocox_15240: hypothetical protein [K18353]
* mcl1 (Nocox_21025): Malyl-CoA lyase [K01644; EC 4.1.3.34]
* mcl2 (Nocox_25880): (3S)-malyl-CoA thioesterase [K01644; EC 4.1.3.34]
* mcl3 (Nocox_36470): Malyl-CoA lyase [K01644; EC 4.1.3.34]
* Nocox_08180: NAD-dependent malic enzyme [K00027; EC 1.1.1.38]
* Nocox_35905: NAD-dependent malic enzyme [K00027; EC 1.1.1.38]
* narG1 (Nocox_06995): Nitrate reductase alpha subunit [K00370; EC 1.7.5.1, 1.7.99.-]
* narG3 (Nocox_16600): Nitrate reductase alpha subunit [K00370; EC 1.7.5.1, 1.7.99.-]
* narG4 (Nocox_31335): Nitrate reductase alpha subunit [K00370; EC 1.7.5.1, 1.7.99.-]
* narG5 (Nocox_36680): Nitrate reductase alpha subunit [K00370; EC 1.7.5.1, 1.7.99.-]
* narY1 (Nocox_07000): Respiratory nitrate reductase 2 beta chain [K00371; EC 1.7.5.1, 1.7.99.-]
* narY2 (Nocox_16605): Respiratory nitrate reductase 2 beta chain [K00371; EC 1.7.5.1, 1.7.99.-]
* narY3 (Nocox_31330): Respiratory nitrate reductase 2 beta chain [K00371; EC 1.7.5.1, 1.7.99.-]
* narY4 (Nocox_36685): Respiratory nitrate reductase 2 beta chain [K00371; EC 1.7.5.1, 1.7.99.-]
* narX3 (Nocox_07010): Nitrate reductase-like protein NarX [K00374; EC 1.7.5.1, 1.7.99.-]
* narX6 (Nocox_16615): Nitrate reductase-like protein NarX [K00374; EC 1.7.5.1, 1.7.99.-]
* narX9 (Nocox_31320): Nitrate reductase-like protein NarX [K00374; EC 1.7.5.1, 1.7.99.-]
* narX12 (Nocox_36695): Nitrate reductase-like protein NarX [K00374; EC 1.7.5.1, 1.7.99.-]
* narX2 (Nocox_07005): Nitrate reductase-like protein NarX [K00373]
* narX5 (Nocox_16610): Nitrate reductase-like protein NarX [K00373]
* narX10 (Nocox_31325): Nitrate reductase-like protein NarX [K00373]
* narX11 (Nocox_36690): Nitrate reductase-like protein NarX [K00373]
* nreB2 (Nocox_19835): Oxygen sensor histidine kinase NreB [K07675; EC 2.7.13.3]
* desK2 (Nocox_08055): Sensor histidine kinase DesK [K07778; EC 2.7.13.3]
* desK4 (Nocox_14170): Sensor histidine kinase DesK [K07778; EC 2.7.13.3]
* desK5 (Nocox_16945): Sensor histidine kinase DesK [K07778; EC 2.7.13.3]
* desK8 (Nocox_24020): Sensor histidine kinase DesK [K07778; EC 2.7.13.3]
* desK10 (Nocox_26700): Sensor histidine kinase DesK [K07778; EC 2.7.13.3]
* desK12 (Nocox_30210): Sensor histidine kinase DesK [K07778; EC 2.7.13.3]
* desK13 (Nocox_30215): Sensor histidine kinase DesK [K07778; EC 2.7.13.3]
* vraR4 (Nocox_14165): Response regulator protein VraR [K07693]
* nreC2 (Nocox_16950): Oxygen regulatory protein NreC [K07693]
* devR1 (Nocox_24025): Transcriptional regulatory protein DevR (DosR) [K07693]
* degU14 (Nocox_30220): Transcriptional regulatory protein DegU [K07693]
* degU15 (Nocox_32130): Transcriptional regulatory protein DegU [K07693]
* devS (Nocox_40365): Redox sensor histidine kinase response regulator DevS [K07682; EC 2.7.13.3]
* devR2 (Nocox_40355): Transcriptional regulatory protein DevR (DosR) [K07695]
* Nocox_05525: hypothetical protein [K02651]
* Nocox_01670: Putative conjugal transfer protein [K02283; EC 7.4.2.8]
* Nocox_05510: Putative conjugal transfer protein [K02283; EC 7.4.2.8]
* Nocox_01675: hypothetical protein [K12510]
* Nocox_05515: hypothetical protein [K12510]
* Nocox_01680: Bacterial type II secretion system protein F domain protein [K12511]
* Nocox_05520: hypothetical protein [K12511]
* glnD (Nocox_08570): Bifunctional uridylyltransferase/uridylyl-removing enzyme [K00990; EC 2.7.7.59]
* glnB (Nocox_08565): Nitrogen regulatory protein P-II [K04751]
* glnA1 (Nocox_08450): putative glutamine synthetase 2 [K01915; EC 6.3.1.2]
* glnA2 (Nocox_14300): putative glutamine synthetase 2 [K01915; EC 6.3.1.2]
* glnA3 (Nocox_14385): Glutamine synthetase 1 [K01915; EC 6.3.1.2]
* glnA4 (Nocox_15595): putative glutamine synthetase 2 [K01915; EC 6.3.1.2]
* glnII (Nocox_29285): Glutamine synthetase 2 [K01915; EC 6.3.1.2]
* glnA5 (Nocox_33230): Glutamine synthetase [K01915; EC 6.3.1.2]
* Nocox_06580: acetyl-CoA acetyltransferase [K00626; EC 2.3.1.9]
* caiD3 (Nocox_06960): Carnitinyl-CoA dehydratase [K00626; EC 2.3.1.9]
* Nocox_08125: putative acetyl-CoA acetyltransferase [K00626; EC 2.3.1.9]
* bktB (Nocox_20975): Beta-ketothiolase BktB [K00626; EC 2.3.1.9]
* Nocox_20985: acetyl-CoA acetyltransferase [K00626; EC 2.3.1.9]
* yhfS (Nocox_23425): Putative acetyl-CoA C-acetyltransferase YhfS [K00626; EC 2.3.1.9]
* Nocox_35865: acetyl-CoA acetyltransferase [K00626; EC 2.3.1.9]
* fadA2 (Nocox_37370): 3-ketoacyl-CoA thiolase [K00626; EC 2.3.1.9]
* dctA (Nocox_24995): Aerobic C4-dicarboxylate transport protein [K11103]
* Nocox_41500: Periplasmic [NiFeSe] hydrogenase small subunit precursor [K06282; EC 1.12.99.6]
* Nocox_41495: Periplasmic [NiFeSe] hydrogenase large subunit [K06281; EC 1.12.99.6]
* cheR (Nocox_40585): Chemotaxis protein methyltransferase [K00575, K13924; EC 2.1.1.80, 2.1.1.80, 3.1.1.61]
* crp1 (Nocox_01605): cAMP receptor protein [K10914]
* crp2 (Nocox_27705): cAMP receptor protein [K10914]
* crp4 (Nocox_39375): cAMP receptor protein [K10914]
* glsA1 (Nocox_37750): Glutaminase 1 [K01425; EC 3.5.1.2]
* appC1 (Nocox_13240): Cytochrome bd-II ubiquinol oxidase subunit 1 [K00425; EC 7.1.1.7]
* cydA1 (Nocox_17640): Cytochrome bd-I ubiquinol oxidase subunit 1 [K00425; EC 7.1.1.7]
* cydA2 (Nocox_24445): Cytochrome bd-I ubiquinol oxidase subunit 1 [K00425; EC 7.1.1.7]
* appC2 (Nocox_29580): Cytochrome bd-II ubiquinol oxidase subunit 1 [K00425; EC 7.1.1.7]
* cydA3 (Nocox_38750): Cytochrome bd ubiquinol oxidase subunit 1 [K00425; EC 7.1.1.7]
* cydB1 (Nocox_13245): Cytochrome bd-I ubiquinol oxidase subunit 2 [K00426; EC 7.1.1.7]
* cydB2 (Nocox_17635): Cytochrome bd-I ubiquinol oxidase subunit 2 [K00426; EC 7.1.1.7]
* cydB3 (Nocox_24440): Cytochrome bd-I ubiquinol oxidase subunit 2 [K00426; EC 7.1.1.7]
* cydB4 (Nocox_29585): Cytochrome bd-I ubiquinol oxidase subunit 2 [K00426; EC 7.1.1.7]
* cydB5 (Nocox_38755): Cytochrome bd-I ubiquinol oxidase subunit 2 [K00426; EC 7.1.1.7]
* ptpA6 (Nocox_36100): putative low molecular weight protein-tyrosine-phosphatase [K25307; EC 3.1.3.48]
* wbpI (Nocox_01190): UDP-2,3-diacetamido-2,3-dideoxy-D-glucuronate 2-epimerase [K01791; EC 5.1.3.14]
* celB (Nocox_00785): Endoglucanase E-2 precursor [K01179; EC 3.2.1.4]
* celA1 (Nocox_12185): Endoglucanase 1 precursor [K01179; EC 3.2.1.4]
* celE (Nocox_28680): Endoglucanase E-5 precursor [K01179; EC 3.2.1.4]
* cel1 (Nocox_40450): Cellulase 1 precursor [K01179; EC 3.2.1.4]
* celD3 (Nocox_40635): Endoglucanase E-4 precursor [K01179; EC 3.2.1.4]
* cbhA (Nocox_40645): Exoglucanase A precursor [K19668; EC 3.2.1.91]

The pathway described above: Two-component system - Nonomuraea coxensis
KEGG pathway ncx02020
Class: Environmental Information Processing > Signal transduction
